Organism: Liquorilactobacillus hordei DSM 19519. Proteins placed by automatic annotation (unreviewed entries).

Sub-pathway: CTP from cytidine
Step 1 of 3: uridine/cytidine kinase (EC 2.7.1.48). Genes: udk (FC92_GL000404, A0A0R1MF59)
  cytidine + ATP = CMP + ADP + H(+) [RHEA:24674]
  uridine + ATP = UMP + ADP + H(+) [RHEA:16825]

Pathway: CTP biosynthesis via salvage pathway (pyrimidine metabolism) in Liquorilactobacillus hordei DSM 19519.
